One subsystem of Lelliottia_amnigena_S43_bc43_testmultiplegenomes (TheMEMOLab/SalmonMicrobialGenomeAtlas_SMGA), a genome-scale metabolic model of Lelliottia amnigena: 3 reactions and 1 gene.

1. Myo-Inositol 1-Phosphatase, EC 3.1.3.25
   H2O + 1D-myo-inositol 1-phosphate(2-) => myo-inositol + phosphate  (cytosol)
   Genes: Lelliottia_amnigena_S43_bc43__testmultiplegenomes.RAST.CDS.2796

2. Myo-Inositol 3-Phosphatase, EC 3.1.3.25
   H2O + 1D-myo-inositol 3-phosphate(2-) => myo-inositol + phosphate  (cytosol)
   Genes: Lelliottia_amnigena_S43_bc43__testmultiplegenomes.RAST.CDS.2796

3. Myo-Inositol 4-Phosphatase, EC 3.1.3.25
   H2O + 1D-myo-inositol 4-phosphate(2-) => myo-inositol + phosphate  (cytosol)
   Genes: Lelliottia_amnigena_S43_bc43__testmultiplegenomes.RAST.CDS.2796

Subsystem: Inositol phosphate metabolism